Cell cycle organisation > DNA replication > preinitiation > origin recognition complex > component ORC2
Prasinoderma coloniale, MapMan bin assignment (PLAZA 5.0)

Identifier: 13.2.1.1.2
Parent bin: Cell cycle organisation > DNA replication > preinitiation > origin recognition complex

Genes assigned to this bin (1):
- PRCOL_00004897
